Organism: Mus musculus (translated from human by orthology)
Evidence: text mining, prediction, high-throughput screens or automatic expansion of pathway diagrams; not curated as such by hand

Text-mined or predicted regulation:
- Hif1a (Hypoxia-inducible factor 1-alpha) regulates transcription of [this gene product] [HTRIdb, PAZAR, DoRothEA confidence D; PMID 19828020]
- Transcription factors without a cited paper, each regulates transcription of [this gene product]: Cebpa, Ctcf, E2f4, Egr1, Esr1, Fos, Foxa1, Foxp1, Gata3, Hnf4a [PAZAR, DoRothEA confidence D]; Elf1, Six5 [ENCODE-proximal]; Ets1 [ENCODE-proximal, PAZAR, DoRothEA confidence D]; Thap11 [HOCOMOCO, ReMap, DoRothEA confidence C]

Target: Slc35b4
Identifier: Q8CIA5
Protein name: Nucleotide sugar transporter SLC35B4